L-threonine degradation via propanoate pathway in Lawsonibacter hominis

Class: Amino-acid degradation. Proteins placed by automatic annotation (unreviewed entries).

Sub-pathway: propanoate from L-threonine
Step 1 of 4: threonine ammonia-lyase (EC 4.3.1.19). Genes: H8S57_09115 (A0A8J6JER3)
  L-threonine = 2-oxobutanoate + NH4(+) [RHEA:22108]
